Nitrogen metabolism in Arachis hypogaea

Class: Energy metabolism. Proteins placed by automatic annotation (unreviewed entries).

Member: glutamate synthase (NADH) (EC 1.4.1.14). Genes: Ahy_B06g085234 (A0A444YTV3), Ahy_A08g038034 (A0A445BSE9), Ahy_A07g034061 (A0A445CAS1), Ahy_A06g030121 (A0A445CVA1)
  2 L-glutamate + NAD(+) = L-glutamine + 2-oxoglutarate + NADH + H(+) [RHEA:13753]
Other members. Genes: Ahy_B06g080360 (A0A444YHX7), Ahy_A06g026891 (A0A445CLY7)
